Vegfc
Organism: Rattus norvegicus (translated from human by orthology)
Identifier: O35757
Protein name: Vascular endothelial growth factor C

Regulation collected from pathway and interaction resources:
A6HDW9 acts on Vegfc [CellCall, CellPhoneDB, DIP, HINT, HPMR, HPRD, PhosphoPoint, Wang; PMID 8700872, 12810700, 23878260, 12881528, 16530705]
Kdr acts on Vegfc [CellCall, CellPhoneDB, DIP, HINT, HPRD, IntAct, Lit-BM-17, PhosphoPoint; PMID 20145116, 12810700, 11332691]
Nrp2 activates Vegfc [ELM, SIGNOR; PMID 25752543, 16816121]
A6JHH9 acts on Vegfc [SPIKE; PMID 15944191]
Signalling regulators without a cited paper, each activates Vegfc: A6HC66, Epas1, Ets1, Fos, Hpse, Jun, Myc, Nfkb1, Nrg1, Pcsk7, Psip1, Ptgs2, Rela, Tnf [Wang]
Signalling regulators without a cited paper, each inhibits Vegfc: Nkx3-1 [Wang]
Nkx3-1 represses transcription of Vegfc [ExTRI, GEREDB, GOA; PMID 18974119, 23836514]
A0A0G2JSI8 regulates transcription of Vegfc [HTRIdb; PMID 20610535]
A6HC52 induces transcription of Vegfc [TRRUST, DoRothEA confidence D; PMID 22466647]
Ctnnb1 induces transcription of Vegfc [TFactS; PMID 12154096]
Hdac1 (Histone deacetylase 1) represses transcription of Vegfc [GOA; PMID 18974119]
Runx2 induces transcription of Vegfc [SIGNOR, TRRUST, DoRothEA confidence D; PMID 22641097]
Transcription factors without a cited paper, each regulates transcription of Vegfc: Nfkb1 [KEGG, RegNetwork, TRED, DoRothEA confidence A]
Binding partners, no direction known: Vegfc [BioGRID, HINT, HPRD; PMID 9233800, 20145116]